UDP-alpha-D-glucuronate biosynthesis in Centropus unirufus

Class: Nucleotide-sugar biosynthesis. Proteins placed by automatic annotation (unreviewed entries).

Sub-pathway: UDP-alpha-D-glucuronate from UDP-alpha-D-glucose
Step 1 of 1: UDP-glucose 6-dehydrogenase (EC 1.1.1.22). Genes: Ugdh (CENUNI_R01523, A0A7K4ZCB7)
  UDP-alpha-D-glucose + 2 NAD(+) + H2O = UDP-alpha-D-glucuronate + 2 NADH + 3 H(+) [RHEA:23596]
